Tyrosine metabolism - Streptomyces flavusporus
KEGG pathway sflu00350
Organism: Streptomyces flavusporus (Prokaryotes > Bacteria > Actinomycetota > Streptomyces)
Genes are placed on KEGG's reference pathway by orthology. The organism may not use every step.
Only part of this genome's gene assignments is listed here.
Class: Metabolism > Amino acid metabolism

Tyrosine degradation, tyrosine => homogentisate (module M00044, partly present):
Step 1: L-Tyrosine => 3-(4-Hydroxyphenyl)pyruvate. Reaction R00734 or R00729.
Step 2: 3-(4-Hydroxyphenyl)pyruvate => Homogentisate. 3-(4-Hydroxyphenyl)pyruvate + Oxygen <=> Homogentisate + CO2 (R02521, EC 1.13.11.27). Catalysed by 4-hydroxyphenylpyruvate dioxygenase: hppD (ACKTSN_29245).
Step 3: Homogentisate => 4-Maleylacetoacetate. Homogentisate + Oxygen <=> 4-Maleylacetoacetate (R02519, EC 1.13.11.5). Catalysed by homogentisate 1,2-dioxygenase: hmgA (ACKTSN_36550).
Step 4: 4-Maleylacetoacetate => 4-Fumarylacetoacetate. Reaction R03181.
Step 5: 4-Fumarylacetoacetate => Acetoacetate + Fumarate. Acetoacetate + Fumarate <=> 4-Fumarylacetoacetate + H2O (R01364, EC 3.7.1.2). Catalysed by fumarylacetoacetase: fahA (ACKTSN_19490).

Further reactions:
* 2-Hydroxy-5-carboxymethylmuconate semialdehyde <=> 5-Carboxymethyl-2-hydroxymuconate. 2-Hydroxy-5-carboxymethylmuconate semialdehyde + NAD+ + H2O <=> 5-Carboxymethyl-2-hydroxymuconate + NADH + H+ (R04418, EC 1.2.1.60). Catalysed by 5-carboxymethyl-2-hydroxymuconic-semialdehyde dehydrogenase: hpaE (ACKTSN_45505).
* 3,4-Dihydroxyphenylethyleneglycol <=> 3,4-Dihydroxymandelaldehyde. 3,4-Dihydroxyphenylethyleneglycol + NAD+ <=> 3,4-Dihydroxymandelaldehyde + NADH + H+ (R04880, EC 1.1.1.1). Catalysed by alcohol dehydrogenase: ACKTSN_02210.
